Organism: Vagococcus martis. Proteins placed by automatic annotation (unreviewed entries).

Sub-pathway: GMP from guanine
Step 1 of 1: hypoxanthine phosphoribosyltransferase (EC 2.4.2.8). Genes: BW731_06405 (A0A1V4DH30)
  GMP + diphosphate = guanine + 5-phospho-alpha-D-ribose 1-diphosphate [RHEA:25424]
  IMP + diphosphate = hypoxanthine + 5-phospho-alpha-D-ribose 1-diphosphate [RHEA:17973]

Pathway: GMP biosynthesis via salvage pathway (purine metabolism) in Vagococcus martis.
